Organism: Nitrospira defluvii. Proteins placed by automatic annotation (unreviewed entries).

Sub-pathway: IMP from 5-formamido-1-(5-phospho-D-ribosyl)imidazole-4-carboxamide
Step 1 of 1: IMP cyclohydrolase (EC 3.5.4.10); phosphoribosylaminoimidazolecarboxamide formyltransferase (EC 2.1.2.3). Genes: purH (NIDE2574, D8PG95)
  IMP + H2O = 5-formamido-1-(5-phospho-D-ribosyl)imidazole-4-carboxamide [RHEA:18445]
  (6R)-10-formyltetrahydrofolate + 5-amino-1-(5-phospho-beta-D-ribosyl)imidazole-4-carboxamide = 5-formamido-1-(5-phospho-D-ribosyl)imidazole-4-carboxamide + (6S)-5,6,7,8-tetrahydrofolate [RHEA:22192]

Sub-pathway: N(1)-(5-phospho-D-ribosyl)glycinamide from 5-phospho-alpha-D-ribose 1-diphosphate
Step 1 of 2: amidophosphoribosyltransferase (EC 2.4.2.14). Genes: purF (NIDE1393, B3U4I3)
  5-phospho-beta-D-ribosylamine + L-glutamate + diphosphate = 5-phospho-alpha-D-ribose 1-diphosphate + L-glutamine + H2O [RHEA:14905]
Step 2 of 2: phosphoribosylamine--glycine ligase (EC 6.3.4.13). Genes: purD (NIDE2573, D8PG94)
  5-phospho-beta-D-ribosylamine + glycine + ATP = N(1)-(5-phospho-beta-D-ribosyl)glycinamide + ADP + phosphate + H(+) [RHEA:17453]

Sub-pathway: N(2)-formyl-N(1)-(5-phospho-D-ribosyl)glycinamide from N(1)-(5-phospho-D-ribosyl)glycinamide (10-formyl THF route)
Step 1 of 1: phosphoribosylglycinamide formyltransferase 1 (EC 2.1.2.2). Genes: purN (NIDE1225, D8PCM2)
  N(1)-(5-phospho-beta-D-ribosyl)glycinamide + (6R)-10-formyltetrahydrofolate = N(2)-formyl-N(1)-(5-phospho-beta-D-ribosyl)glycinamide + (6S)-5,6,7,8-tetrahydrofolate + H(+) [RHEA:15053]

Sub-pathway: 5-amino-1-(5-phospho-D-ribosyl)imidazole from N(2)-formyl-N(1)-(5-phospho-D-ribosyl)glycinamide
Step 1 of 2: phosphoribosylformylglycinamidine synthase (EC 6.3.5.3). Genes: purS (NIDE1390, B3U4I0), purL (NIDE1392, B3U4I2)
  N(2)-formyl-N(1)-(5-phospho-beta-D-ribosyl)glycinamide + L-glutamine + ATP + H2O = 2-formamido-N(1)-(5-O-phospho-beta-D-ribosyl)acetamidine + L-glutamate + ADP + phosphate + H(+) [RHEA:17129]
Step 1 of 2: phosphoribosylformylglycinamidine synthase (EC 6.3.5.3); glutaminase (EC 3.5.1.2). Genes: purQ (NIDE1391, B3U4I1)
  N(2)-formyl-N(1)-(5-phospho-beta-D-ribosyl)glycinamide + L-glutamine + ATP + H2O = 2-formamido-N(1)-(5-O-phospho-beta-D-ribosyl)acetamidine + L-glutamate + ADP + phosphate + H(+) [RHEA:17129]
  L-glutamine + H2O = L-glutamate + NH4(+) [RHEA:15889]
Step 2 of 2: phosphoribosylformylglycinamidine cyclo-ligase (EC 6.3.3.1). Genes: purM (NIDE1224, D8PCM1)
  2-formamido-N(1)-(5-O-phospho-beta-D-ribosyl)acetamidine + ATP = 5-amino-1-(5-phospho-beta-D-ribosyl)imidazole + ADP + phosphate + H(+) [RHEA:23032]

Sub-pathway: 5-amino-1-(5-phospho-D-ribosyl)imidazole-4-carboxylate from 5-amino-1-(5-phospho-D-ribosyl)imidazole (N5-CAIR route)
Step 1 of 2: 5-(carboxyamino)imidazole ribonucleotide synthase (EC 6.3.4.18). Genes: purK (NIDE3964, D8P802)
  5-amino-1-(5-phospho-beta-D-ribosyl)imidazole + hydrogencarbonate + ATP = 5-carboxyamino-1-(5-phospho-D-ribosyl)imidazole + ADP + phosphate + 2 H(+) [RHEA:19317]
Step 2 of 2: 5-(carboxyamino)imidazole ribonucleotide mutase (EC 5.4.99.18). Genes: purE (NIDE3965, D8P803)
  5-carboxyamino-1-(5-phospho-D-ribosyl)imidazole + H(+) = 5-amino-1-(5-phospho-D-ribosyl)imidazole-4-carboxylate [RHEA:13193]

Sub-pathway: 5-amino-1-(5-phospho-D-ribosyl)imidazole-4-carboxamide from 5-amino-1-(5-phospho-D-ribosyl)imidazole-4-carboxylate
Step 1 of 2: phosphoribosylaminoimidazolesuccinocarboxamide synthase (EC 6.3.2.6). Genes: purC (NIDE1388, B3U4H8)
  5-amino-1-(5-phospho-D-ribosyl)imidazole-4-carboxylate + L-aspartate + ATP = (2S)-2-[5-amino-1-(5-phospho-beta-D-ribosyl)imidazole-4-carboxamido]succinate + ADP + phosphate + 2 H(+) [RHEA:22628]
Step 2 of 2: adenylosuccinate lyase (EC 4.3.2.2). Genes: purB (NIDE1386, B3U4H6)
  (2S)-2-[5-amino-1-(5-phospho-beta-D-ribosyl)imidazole-4-carboxamido]succinate = 5-amino-1-(5-phospho-beta-D-ribosyl)imidazole-4-carboxamide + fumarate [RHEA:23920]
  N(6)-(1,2-dicarboxyethyl)-AMP = fumarate + AMP [RHEA:16853]

Pathway: IMP biosynthesis via de novo pathway (purine metabolism) in Nitrospira defluvii.
